1,4-dihydroxy-2-naphthoate biosynthesis in Leucobacter chromiiresistens

Class: Quinol/quinone metabolism. Proteins placed by automatic annotation (unreviewed entries).

Sub-pathway: 1,4-dihydroxy-2-naphthoate from chorismate
Step 2 of 7: 2-succinyl-5-enolpyruvyl-6-hydroxy-3-cyclohexene-1-carboxylic-acid synthase (EC 2.2.1.9). Genes: menD (NS354_00810, A0A147ERS9)
  isochorismate + 2-oxoglutarate + H(+) = 5-enolpyruvoyl-6-hydroxy-2-succinyl-cyclohex-3-ene-1-carboxylate + CO2 [RHEA:25593]
Step 4 of 7: o-succinylbenzoate synthase (EC 4.2.1.113). Genes: menC (NS354_00875, A0A147ES57)
  (1R,6R)-6-hydroxy-2-succinyl-cyclohexa-2,4-diene-1-carboxylate = 2-succinylbenzoate + H2O [RHEA:10196]
Step 6 of 7: 1,4-dihydroxy-2-naphthoyl-CoA synthase (EC 4.1.3.36). Genes: menB (NS354_00865, A0A147ERY5)
  2-succinylbenzoyl-CoA + H(+) = 1,4-dihydroxy-2-naphthoyl-CoA + H2O [RHEA:26562]
